Organism: Homoserinimonas hongtaonis. Proteins placed by automatic annotation (unreviewed entries).

Sub-pathway: N-formimidoyl-L-glutamate from L-histidine
Step 1 of 3: histidine ammonia-lyase (EC 4.3.1.3). Genes: hutH (DF220_12015, A0A2U1SXP0)
  L-histidine = trans-urocanate + NH4(+) [RHEA:21232]

Pathway: L-histidine degradation into L-glutamate (amino-acid degradation) in Homoserinimonas hongtaonis.
